Pathway: Phenylalanine metabolism - Oryx dammah (scimitar-horned oryx)
KEGG pathway oda00360
Organism: Oryx dammah (scimitar-horned oryx) (Eukaryotes > Animals > Mammals > Artiodactyla)
The steps and any description are KEGG's general ones. This genome's genes are matched to them by orthology.
Class: Metabolism > Amino acid metabolism

[Reactions]
Phenylacetyl-CoA => Phenylacetylglycine. Phenylacetyl-CoA + Glycine <=> Phenylacetylglycine + CoA (R05841, EC 2.3.1.192). Catalysed by glycine N-phenylacetyltransferase: 120877112.
Phenylpyruvate <=> L-Phenylalanine. L-Phenylalanine + 2-Oxoglutarate <=> Phenylpyruvate + L-Glutamate (R00694, EC 2.6.1.1, 2.6.1.5). Catalysed by tyrosine aminotransferase: TAT (120872656); aspartate aminotransferase, cytoplasmic: GOT1L1 (120865654), GOT1 (120873518); aspartate aminotransferase, mitochondrial: GOT2 (120873110).
Phenylpyruvate => 2-Hydroxyphenylacetate. Phenylpyruvate + Oxygen <=> 2-Hydroxyphenylacetate + CO2 (R01372, EC 1.13.11.27). Catalysed by 4-hydroxyphenylpyruvate dioxygenase: HPD (120871052).
Phenylacetaldehyde <=> Phenylacetic acid. Phenylacetaldehyde + NAD+ + H2O <=> Phenylacetic acid + NADH + H+ (R02536, EC 1.2.1.5). Catalysed by aldehyde dehydrogenase (NAD(P)+): ALDH3A1 (120867412), 120874789, ALDH3B1 (120874791).
Phenylacetaldehyde <=> Phenylacetic acid. Phenylacetaldehyde + NADP+ + H2O <=> Phenylacetic acid + NADPH + H+ (R02537, EC 1.2.1.5). Catalysed by aldehyde dehydrogenase (NAD(P)+): ALDH3A1, 120874789, ALDH3B1.
Phenylpyruvate <=> 2-Hydroxy-3-phenylpropenoate (R01378, EC 5.3.2.1). Catalysed by phenylpyruvate tautomerase: MIF (120871292).
L-Phenylalanine => Phenylpyruvate. L-Phenylalanine + H2O + Oxygen <=> Phenylpyruvate + Ammonia + Hydrogen peroxide (R00689, EC 1.4.3.2). Catalysed by L-amino-acid oxidase: 120856603, IL4I1 (120872106).
L-Phenylalanine => Phenethylamine. L-Phenylalanine <=> Phenethylamine + CO2 (R00699, EC 4.1.1.28). Catalysed by aromatic-L-amino-acid/L-tryptophan decarboxylase: DDC (120877830).
Phenethylamine <=> Phenylacetaldehyde. Phenethylamine + Oxygen + H2O <=> Phenylacetaldehyde + Ammonia + Hydrogen peroxide (R02613, EC 1.4.3.21, 1.4.3.4). Catalysed by monoamine oxidase: MAOB (120882240), MAOA (120882241); primary-amine oxidase: 120859959, AOC3 (120867074), AOC2 (120867087).
L-Phenylalanine => L-Tyrosine. Tetrahydrobiopterin + L-Phenylalanine + Oxygen <=> Dihydrobiopterin + L-Tyrosine + H2O (R01795, EC 1.14.16.1). Catalysed by phenylalanine-4-hydroxylase: PAH (120858658).
